Propanoyl-CoA degradation in Erythrobacter sanguineus

Class: Metabolic intermediate metabolism. Proteins placed by automatic annotation (unreviewed entries).

Sub-pathway: succinyl-CoA from propanoyl-CoA
Step 1 of 3: propionyl-CoA carboxylase (EC 6.4.1.3). Genes: SAMN02745193_00442 (A0A1M7RUL5)
  propanoyl-CoA + hydrogencarbonate + ATP = (S)-methylmalonyl-CoA + ADP + phosphate + H(+) [RHEA:23720]
